Pathway: Propanoate metabolism - Sphingomonas glaciei
KEGG pathway sglc00640
Organism: Sphingomonas glaciei (Prokaryotes > Bacteria > Alphaproteobacteria > Sphingomonas)
The steps and any description are KEGG's general ones. This genome's genes are matched to them by orthology.
Class: Metabolism > Carbohydrate metabolism

## Propanoyl-CoA metabolism, propanoyl-CoA => succinyl-CoA (module M00741, complete in this genome)
Step 1: Propanoyl-CoA => (S)-Methylmalonyl-CoA. ATP + Propanoyl-CoA + HCO3- <=> ADP + Orthophosphate + (S)-Methylmalonyl-CoA (R01859, EC 6.4.1.3). Catalysed by propionyl-CoA carboxylase alpha subunit: M1K48_08430; propionyl-CoA carboxylase beta subunit: M1K48_08460.
Step 2: (S)-Methylmalonyl-CoA <=> (R)-Methylmalonyl-CoA. (R)-Methylmalonyl-CoA <=> (S)-Methylmalonyl-CoA (R02765, EC 5.1.99.1). Catalysed by methylmalonyl-CoA/ethylmalonyl-CoA epimerase: mce (M1K48_08455).
Step 3: (R)-Methylmalonyl-CoA <=> Succinyl-CoA (R00833, EC 5.4.99.2). Catalysed by methylmalonyl-CoA mutase: scpA (M1K48_08445).

## Further reactions
- Propenoyl-CoA <=> 3-Hydroxypropionyl-CoA. 3-Hydroxypropionyl-CoA <=> Propenoyl-CoA + H2O (R03045, EC 4.2.1.17). Catalysed by enoyl-CoA hydratase: M1K48_05315.
- 3-Oxopropanoate => Acetyl-CoA. 3-Oxopropanoate + CoA + NAD+ <=> Acetyl-CoA + CO2 + NADH + H+ (R00705, EC 1.2.1.18, 1.2.1.27). Catalysed by malonate-semialdehyde dehydrogenase (acetylating) / methylmalonate-semialdehyde dehydrogenase: M1K48_05285.
- 3-Oxopropanoate => Acetyl-CoA. 3-Oxopropanoate + CoA + NADP+ <=> Acetyl-CoA + CO2 + NADPH + H+ (R00706, EC 1.2.1.18). Catalysed by malonate-semialdehyde dehydrogenase (acetylating) / methylmalonate-semialdehyde dehydrogenase: M1K48_05285.
- (Z)-But-2-ene-1,2,3-tricarboxylate <=> (2S,3R)-3-Hydroxybutane-1,2,3-tricarboxylate. (2S,3R)-3-Hydroxybutane-1,2,3-tricarboxylate <=> (Z)-But-2-ene-1,2,3-tricarboxylate + H2O (R04425, EC 4.2.1.99). Catalysed by aconitate hydratase A / 2-methylisocitrate dehydratase: acnA (M1K48_08780).
- (2S,3R)-3-Hydroxybutane-1,2,3-tricarboxylate <=> Succinate. (2S,3R)-3-Hydroxybutane-1,2,3-tricarboxylate <=> Pyruvate + Succinate (R00409, EC 4.1.3.30). Catalysed by isocitrate/methylisocitrate lyase: M1K48_10335.
- Propanoyl-CoA <=> Propionyladenylate. Propionyladenylate + CoA <=> AMP + Propanoyl-CoA (R00926, EC 6.2.1.1). Catalysed by acetyl-CoA synthetase: acs (M1K48_05810).
- Propionyladenylate <=> Propanoate. ATP + Propanoate <=> Diphosphate + Propionyladenylate (R01354, EC 6.2.1.1). Catalysed by acetyl-CoA synthetase: acs.
- Propanoate <=> Propanoyl-CoA. ATP + Propanoate + CoA <=> ADP + Orthophosphate + Propanoyl-CoA (R00920, EC 6.2.1.13). Catalysed by acetate---CoA ligase (ADP-forming): M1K48_07775.
- Thiamin diphosphate + 2-Oxobutanoate => 2-(alpha-Hydroxypropyl)thiamine diphosphate. 2-Oxobutanoate + Thiamin diphosphate <=> 2-(alpha-Hydroxypropyl)thiamine diphosphate + CO2 (R10996, EC 1.2.4.4). Catalysed by 2-oxoisovalerate dehydrogenase E1 component subunit alpha: M1K48_05760; 2-oxoisovalerate dehydrogenase E1 component subunit beta: M1K48_05765; 2-oxoisovalerate dehydrogenase E1 component: M1K48_01775.
- 2-(alpha-Hydroxypropyl)thiamine diphosphate + Enzyme N6-(lipoyl)lysine <=> Enzyme N6-(S-propyldihydrolipoyl)lysine + Thiamin diphosphate (R10997, EC 1.2.4.4). Catalysed by 2-oxoisovalerate dehydrogenase E1 component subunit alpha: M1K48_05760; 2-oxoisovalerate dehydrogenase E1 component subunit beta: M1K48_05765; 2-oxoisovalerate dehydrogenase E1 component: M1K48_01775.
- Enzyme N6-(S-propyldihydrolipoyl)lysine => Enzyme N6-(dihydrolipoyl)lysine + Propanoyl-CoA. Propanoyl-CoA + Enzyme N6-(dihydrolipoyl)lysine <=> CoA + Enzyme N6-(S-propyldihydrolipoyl)lysine (R10998, EC 2.3.1.168). Catalysed by 2-oxoisovalerate dehydrogenase E2 component (dihydrolipoyl transacylase): M1K48_05770.
- Enzyme N6-(dihydrolipoyl)lysine => Enzyme N6-(lipoyl)lysine. Enzyme N6-(dihydrolipoyl)lysine + NAD+ <=> Enzyme N6-(lipoyl)lysine + NADH + H+ (R07618, EC 1.8.1.4). Catalysed by dihydrolipoyl dehydrogenase: lpdA (M1K48_12915), lpdA (M1K48_13435).
- Acetyl-CoA => Malonyl-CoA. ATP + Acetyl-CoA + HCO3- <=> ADP + Orthophosphate + Malonyl-CoA (R00742, EC 6.4.1.2). Catalysed by acetyl-CoA carboxylase, biotin carboxylase subunit: accC (M1K48_13330); acetyl-CoA carboxylase carboxyl transferase subunit alpha: M1K48_01120; acetyl-CoA carboxylase carboxyl transferase subunit beta: accD (M1K48_06405); acetyl-CoA carboxylase biotin carboxyl carrier protein: accB (M1K48_13335).
- (S)-Methylmalonate semialdehyde => Propanoyl-CoA. (S)-Methylmalonate semialdehyde + CoA + NAD+ <=> Propanoyl-CoA + CO2 + NADH + H+ (R00935, EC 1.2.1.27). Catalysed by malonate-semialdehyde dehydrogenase (acetylating) / methylmalonate-semialdehyde dehydrogenase: M1K48_05285.
- Succinate <=> Succinyl-CoA. ATP + Succinate + CoA <=> ADP + Orthophosphate + Succinyl-CoA (R00405, EC 6.2.1.5). Catalysed by succinyl-CoA synthetase alpha subunit: sucD (M1K48_12900); succinyl-CoA synthetase beta subunit: sucC (M1K48_10710).

## Modules complete in this genome
- Propanoyl-CoA metabolism, propanoyl-CoA => succinyl-CoA (M00741)
